# Chemokine signaling pathway - Myotis daubentonii (Daubenton's bat)
KEGG pathway mdt04062
Organism: Myotis daubentonii (Daubenton's bat) (Eukaryotes > Animals > Mammals > Chiroptera)
Projected from a reference pathway through KEGG orthologs, so not all of it need apply to this organism.
Class: Organismal Systems > Immune system

Interactions and regulation (reference wiring, genes placed by orthology):
CXCL2 group (CXCL2, CXCL6, CXCL8, CXCL9, CXCL10, CXCL11, CXCL12, CXCL13, CXCL16, CXCL14, XCL1, CX3CL1, CCL1, CCL5, CCL8, CCL17, CCL19, CCL20, CCL21, CCL22, CCL25, CCL26, CCL27, CCL28, 132218030 [CXCL1_2_3], 132218049 [PPBP], 132218075 [PF4], 132218361 [CCL2], 132218777 [CCL3], 132218778 [CCL3], 132217829 [CCL4], 132217853 [CCL4], 132218362 [CCL11], 132218358 [CCL13], 132212098 [CCL21], 132212095 [CCL27]) activates CXCR2 group (CXCR2, CXCR3, CXCR4, CXCR5, CXCR6, XCR1, CX3CR1, CCR8, CCR6, CCR9, CCR4, CCR7, CCR2, CCR1, CCR3, CCR10, 132237928 [CXCR2], 132215670 [CCR5]) by binding.
CXCR2 group activates JAK2/JAK3 and GNAI2/GNAI3/GNAI1.
CXCR2 group is linked to 132212019 [GNAQ] (relation type not given).
JAK2/JAK3 activates STAT1 group (STAT1, STAT2, STAT3, STAT5B) by phosphorylation.
GNAI2/GNAI3/GNAI1 inhibits ADCY1 group (ADCY1, ADCY2, ADCY3, ADCY4, ADCY5, ADCY6, ADCY7, ADCY8, ADCY9).
GNAI2/GNAI3/GNAI1 activates LYN group (LYN, HCK, FGR, SRC).
GNAI2/GNAI3/GNAI1 dissociates from GNB1 group (GNB1, GNB2, GNB3, GNB4, GNB5, GNG2, GNG3, GNG4, GNG5, GNG7, GNG8, GNG12, GNG14, GNG13, GNGT2, 132212761 [GNG5], 132217029 [GNG5], 132224649 [GNG5], 132226855 [GNG5], 132229461 [GNG5], 132238004 [GNG5], 132226827 [GNG10], 132242949 [GNG11], 132242948 [GNGT1]).
ADCY1 group activates PRKACB/PRKACA via 3',5'-Cyclic AMP.
GNB1 group activates PREX1, PIK3CB group (PIK3CB, PIK3CA, PIK3CD, PIK3R3, PIK3R1, PIK3R2) and PLCB2 group (PLCB2, PLCB4, PLCB1, PLCB3, PLCG1, PLCG2).
PIK3CB group indirectly activates HRAS/KRAS/NRAS and PRKCZ.
PIK3CB group activates AKT2 group (AKT2, AKT3, AKT1, 132234607 [AKT]) and PREX1 via Phosphatidylinositol-3,4,5-trisphosphate.
PIK3CB group activates ITK.
PIK3CB group activates PTK2 by phosphorylation.
PRKCZ activates MAPK1/MAPK3.
HRAS/KRAS/NRAS activates RAF1/BRAF.
RAF1/BRAF activates MAP2K1 by phosphorylation.
MAP2K1 activates MAPK1/MAPK3 by phosphorylation.
PREX1 activates RAC1 group (RAC1, RAC2, RAC3, 132217017 [RAC1]).
RAC1 group indirectly activates PAK1.
AKT2 group acts indirectly on CHUK/IKBKB/IKBKG (phosphorylation).
AKT2 group inhibits GSK3A/GSK3B and FOXO3 by phosphorylation.
CHUK/IKBKB/IKBKG phosphorylates NFKBIA/NFKBIB.
NFKBIA/NFKBIB dissociates from NFKB1/RELA.
ITK activates VAV2/VAV3/VAV1.
VAV2/VAV3/VAV1 activates RAC1 group and RHOA/132216059 [RHOA]/132240692 [RHOA].
VAV2/VAV3/VAV1 indirectly activates CDC42/132231587 [CDC42].
CDC42/132231587 [CDC42] activates PAK1 and the complex of PARD3 + PRKCZ + TIAM1.
RHOA/132216059 [RHOA]/132240692 [RHOA] activates ROCK1/ROCK2.
PTK2 activates PXN by phosphorylation.
PTK2 binds BCAR1.
BCAR1 binds CRK/CRKL.
PLCB2 group activates D-myo-Inositol 1,4,5-trisphosphate.
PLCB2 group activates PRKCB/PRKCD via Diacylglycerol.
PRKCB/PRKCD indirectly activates NCF1 and PTK2B.
PTK2B activates the complex of PTK2 + CRK/CRKL + BCAR1 + PXN.
LYN group activates SHC1 group (SHC1, SHC2, SHC3, SHC4) and ITK.
LYN group activates PIK3CB group, the complex of DOCK2 + ELMO1, PTK2B and PTK2 by phosphorylation.
LYN group is linked to PIK3CG/PIK3R5/PIK3R6 (relation type not given).
SHC1 group binds GRB2.
GRB2 binds SOS1/SOS2.
SOS1/SOS2 indirectly activates HRAS/KRAS/NRAS.
PIK3CG/PIK3R5/PIK3R6 is linked to Phosphatidylinositol-3,4,5-trisphosphate (relation type not given).
PIK3CG/PIK3R5/PIK3R6 is linked to ITK, PTK2, HRAS/KRAS/NRAS and PRKCZ (relation type not given).
The complex of DOCK2 + ELMO1 activates RAC1 group.
PTK2B binds PXN and CRK/CRKL.
132212019 [GNAQ] is linked to PLCB2 group (relation type not given).
GRK7 group (GRK7, GRK1, GRK3, GRK2, GRK5, GRK4, GRK6) phosphorylates CXCR2 group.
TIAM1 activates RAC1 group.
ARRB2/ARRB1 binds CXCR2 group.
Diacylglycerol indirectly activates RASGRP2.
RASGRP2 activates RAP1A/RAP1B/132225178 [RAP1B].
RAP1A/RAP1B/132225178 [RAP1B] indirectly activates CDC42/132231587 [CDC42].
Calcium cation indirectly activates RASGRP2.
Calcium cation activates PRKCB/PRKCD.

Genes:
GRK7 (132215481): rhodopsin kinase [K00909; EC 2.7.11.14]
GRK1 (132228572): rhodopsin kinase [K00909; EC 2.7.11.14]
GRK3 (132222116): beta-adrenergic-receptor kinase [K00910; EC 2.7.11.15]
GRK2 (132241342): beta-adrenergic-receptor kinase [K00910; EC 2.7.11.15]
PIK3CB (132215517): phosphatidylinositol 4,5-bisphosphate 3-kinase catalytic subunit beta isoform isoform X1 [K00922; EC 2.7.1.153]
PIK3CA (132230128): phosphatidylinositol 4,5-bisphosphate 3-kinase catalytic subunit alpha isoform isoform X1 [K00922; EC 2.7.1.153]
PIK3CD (132231710): phosphatidylinositol 4,5-bisphosphate 3-kinase catalytic subunit delta isoform isoform X1 [K00922; EC 2.7.1.153]
PLCG1 (132239948): 1-phosphatidylinositol 4,5-bisphosphate phosphodiesterase gamma-1 isoform X1 [K01116; EC 3.1.4.11]
BAD (132241476): bcl2-associated agonist of cell death isoform X1 [K02158]
NFKB1 (132215694): nuclear factor NF-kappa-B p105 subunit isoform X1 [K02580]
NFKBIB (132216920): NF-kappa-B inhibitor beta isoform X1 [K02581]
PIK3R3 (132231240): phosphatidylinositol 3-kinase regulatory subunit gamma isoform X1 [K02649]
PIK3R1 (132233575): phosphatidylinositol 3-kinase regulatory subunit alpha isoform X1 [K02649]
PIK3R2 (132234815): phosphatidylinositol 3-kinase regulatory subunit beta [K02649]
HRAS (132241831): GTPase HRas isoform X1 [K02833]
GSK3B (132230375): glycogen synthase kinase-3 beta isoform X1 [K03083; EC 2.7.11.26]
SOS1 (132213451): son of sevenless homolog 1 isoform X1 [K03099]
SOS2 (132234986): son of sevenless homolog 2 isoform X1 [K03099]
CCR1 (132215672): C-C chemokine receptor type 1-like [K04176]
CCR2 (132215671): (RefSeq) C-C chemokine receptor type 2 [K04177]
CCR3 (132215171): C-C chemokine receptor type 3-like [K04178]
CCR4 (132215167): (RefSeq) C-C chemokine receptor type 4 [K04179]
132215670: C-C chemokine receptor type 5-like isoform X1 [K04180]
CCR6 (132236701): (RefSeq) C-C chemokine receptor type 6 [K04181]
CCR7 (132218983): (RefSeq) C-C chemokine receptor type 7 [K04182]
CCR8 (132215175): (RefSeq) C-C chemokine receptor type 8 [K04183]
CCR9 (132215677): (RefSeq) C-C chemokine receptor type 9 [K04184]
CCR10 (132218664): (RefSeq) C-C chemokine receptor type 10 [K04185]
CXCR3 (132225275): (RefSeq) C-X-C chemokine receptor type 3 [K04188]
CXCR4 (132238672): (RefSeq) C-X-C chemokine receptor type 4 [K04189]
CXCR5 (132240494): (RefSeq) C-X-C chemokine receptor type 5 [K04190]
CXCR6 (132215675): (RefSeq) C-X-C chemokine receptor type 6 [K04191]
CX3CR1 (132215729): (RefSeq) CX3C chemokine receptor 1 [K04192]
XCR1 (132215674): (RefSeq) chemokine XC receptor 1 [K04193]
PARD3 (132211126): partitioning defective 3 homolog isoform X1 [K04237]
PRKACB (132230901): cAMP-dependent protein kinase catalytic subunit beta isoform X1 [K04345; EC 2.7.11.11]
PRKACA (132234959): cAMP-dependent protein kinase catalytic subunit alpha [K04345; EC 2.7.11.11]
GNG12 (132230958): guanine nucleotide-binding protein G(I)/G(S)/G(O) subunit gamma-12 [K04347]
GNG14 (132234916): putative guanine nucleotide-binding protein G(I)/G(S)/G(O) subunit gamma-14 isoform X1 [K04347]
RAP1A (132220747): ras-related protein Rap-1A isoform X1 [K04353]
GRB2 (132219091): growth factor receptor-bound protein 2 isoform X1 [K04364]
BRAF (132242840): serine/threonine-protein kinase B-raf isoform X1 [K04365; EC 2.7.11.1]
RAF1 (132215436): RAF proto-oncogene serine/threonine-protein kinase isoform X1 [K04366; EC 2.7.11.1]
MAP2K1 (132235370): dual specificity mitogen-activated protein kinase kinase 1 [K04368; EC 2.7.12.2]
MAPK1 (132222289): mitogen-activated protein kinase 1 [K04371; EC 2.7.11.24]
MAPK3 (132232782): mitogen-activated protein kinase 3 [K04371; EC 2.7.11.24]
132217017: Ras-related C3 botulinum toxin substrate 1 [K04392]
RAC1 (132236015): ras-related C3 botulinum toxin substrate 1 isoform X1 [K04392]
CDC42 (132231564): cell division control protein 42 homolog isoform X1 [K04393]
132231587: cell division control protein 42 [K04393]
PAK1 (132240766): serine/threonine-protein kinase PAK 1 [K04409; EC 2.7.11.1]
CRK (132218258): adapter molecule crk isoform X1 [K04438]
CRKL (132221880): crk-like protein [K04438]
ARRB2 (132218117): beta-arrestin-2 [K04439]
ARRB1 (132240789): beta-arrestin-1 isoform X1 [K04439]
JAK2 (132211932): Janus kinase 2 [K04447; EC 2.7.10.2]
AKT2 (132216889): RAC-beta serine/threonine-protein kinase [K04456; EC 2.7.11.1]
AKT3 (132222407): RAC-gamma serine/threonine-protein kinase isoform X1 [K04456; EC 2.7.11.1]
AKT1 (132228444): LOW QUALITY PROTEIN: RAC-alpha serine/threonine-protein kinase [K04456; EC 2.7.11.1]
132234607: RAC serine/threonine-protein kinase [K04456; EC 2.7.11.1]
CHUK (132214229): inhibitor of nuclear factor kappa-B kinase subunit alpha isoform X1 [K04467; EC 2.7.11.10]
RHOA (132215861): transforming protein RhoA [K04513]
132216059: Ras homolog gene family, member A [K04513]
132240692: Ras homolog gene family, member A [K04513]
ROCK1 (132239734): rho-associated protein kinase 1 isoform X1 [K04514; EC 2.7.11.39]
GNB1 (132231780): guanine nucleotide-binding protein G(I)/G(S)/G(T) subunit beta-1 [K04536]
GNB2 (132233258): guanine nucleotide-binding protein G(I)/G(S)/G(T) subunit beta-2 [K04537]
GNB4 (132230132): guanine nucleotide-binding protein subunit beta-4 isoform X1 [K04538]
GNB5 (132237121): guanine nucleotide-binding protein subunit beta-5 isoform X1 [K04539]
GNG3 (132241536): guanine nucleotide-binding protein G(I)/G(S)/G(O) subunit gamma-3 [K04540]
GNG4 (132222400): guanine nucleotide-binding protein G(I)/G(S)/G(O) subunit gamma-4 [K04541]
132212761: guanine nucleotide-binding protein G(I)/G(S)/G(O) subunit gamma-5 [K04542]
132217029: guanine nucleotide-binding protein G(I)/G(S)/G(O) subunit gamma-5 [K04542]
132224649: guanine nucleotide-binding protein G(I)/G(S)/G(O) subunit gamma-5 [K04542]
132226855: guanine nucleotide-binding protein G(I)/G(S)/G(O) subunit gamma-5 [K04542]
132229461: guanine nucleotide-binding protein G(I)/G(S)/G(O) subunit gamma-5 [K04542]
GNG5 (132230897): guanine nucleotide-binding protein G(I)/G(S)/G(O) subunit gamma-5 [K04542]
132238004: guanine nucleotide-binding protein G(I)/G(S)/G(O) subunit gamma-5 [K04542]
GNG7 (132235228): guanine nucleotide-binding protein G(I)/G(S)/G(O) subunit gamma-7 [K04543]
GNG8 (132216323): guanine nucleotide-binding protein G(I)/G(S)/G(O) subunit gamma-8 [K04544]
132226827: guanine nucleotide-binding protein G(I)/G(S)/G(O) subunit gamma-10 [K04545]
132242949: guanine nucleotide-binding protein G(I)/G(S)/G(O) subunit gamma-11 [K04546]
GNG13 (132232875): guanine nucleotide-binding protein G(I)/G(S)/G(O) subunit gamma-13 [K04547]
132242948: guanine nucleotide-binding protein G(T) subunit gamma-T1 [K04548]
GNGT2 (132218872): LOW QUALITY PROTEIN: guanine nucleotide-binding protein G(I)/G(S)/G(O) subunit gamma-T2 [K04549]
GNAI2 (132215835): guanine nucleotide-binding protein G(i) subunit alpha-2 [K04630]
GNAI3 (132220508): guanine nucleotide-binding protein G(i) subunit alpha-3 [K04630]
GNAI1 (132243106): guanine nucleotide-binding protein G(i) subunit alpha-1 [K04630]
132212019: guanine nucleotide-binding protein G(q) subunit alpha [K04634]
STAT3 (132218651): signal transducer and activator of transcription 3 [K04692]
NFKBIA (132241763): NF-kappa-B inhibitor alpha [K04734]
RELA (132241412): transcription factor p65 isoform X1 [K04735]
132237928: LOW QUALITY PROTEIN: C-X-C chemokine receptor type 2-like [K05050]
CXCR2 (132238220): (RefSeq) C-X-C chemokine receptor type 2 [K05050]
132218075: platelet factor 4 [K05407]
132218777: C-C motif chemokine 3 [K05408]
132218778: C-C motif chemokine 3 [K05408]
CXCL9 (132217711): C-X-C motif chemokine 9 [K05416]
132218030: C-X-C motif chemokine 1/2/3 [K05505]
CXCL2 (132218046): C-X-C motif chemokine 2 [K05505]
CXCL6 (132218065): C-X-C motif chemokine 5/6 [K05506]
XCL1 (132220356): C motif chemokine [K05507]
CX3CL1 (132217548): C-X3-C motif chemokine 1 [K05508]
CCL19 (132212783): C-C motif chemokine 19 [K05512]
CCL28 (132233704): C-C motif chemokine 28 [K05513]
CCL1 (132219292): C-C motif chemokine 1 [K05514]
SRC (132239597): proto-oncogene tyrosine-protein kinase Src isoform X1 [K05704; EC 2.7.10.2]
PTK2 (132219787): focal adhesion kinase 1 isoform X1 [K05725; EC 2.7.10.2]
BCAR1 (132217325): breast cancer anti-estrogen resistance protein 1 isoform X1 [K05726]
VAV2 (132212530): guanine nucleotide exchange factor VAV2 isoform X1 [K05730]
VAV3 (132220881): guanine nucleotide exchange factor VAV3 isoform X1 [K05730]
VAV1 (132235106): proto-oncogene vav [K05730]
TIAM1 (132229824): rho guanine nucleotide exchange factor TIAM1 isoform X1 [K05731]
PXN (132221903): paxillin isoform X1 [K05760]
LYN (132220181): tyrosine-protein kinase Lyn isoform X1 [K05854; EC 2.7.10.2]
PLCB2 (132239051): 1-phosphatidylinositol 4,5-bisphosphate phosphodiesterase beta-2 [K05858; EC 3.1.4.11]
PLCB4 (132239361): 1-phosphatidylinositol 4,5-bisphosphate phosphodiesterase beta-4 isoform X1 [K05858; EC 3.1.4.11]
PLCB1 (132239363): 1-phosphatidylinositol 4,5-bisphosphate phosphodiesterase beta-1 isoform X1 [K05858; EC 3.1.4.11]
PLCB3 (132241471): 1-phosphatidylinositol 4,5-bisphosphate phosphodiesterase beta-3 [K05858; EC 3.1.4.11]
PLCG2 (132217215): 1-phosphatidylinositol 4,5-bisphosphate phosphodiesterase gamma-2 isoform X1 [K05859; EC 3.1.4.11]
PTK2B (132235324): focal adhesion kinase 2 [K05871; EC 2.7.10.2]
PRKCD (132215291): novel protein kinase C delta type [K06068; EC 2.7.11.13]
SHC1 (132220603): SHC-transforming protein 1 isoform X1 [K06279]
IKBKB (132228611): inhibitor of nuclear factor kappa-B kinase subunit beta isoform X1 [K07209; EC 2.7.11.10]
IKBKG (132224109): NF-kappa-B essential modulator isoform X1 [K07210]
ITK (132235904): tyrosine-protein kinase ITK/TSK [K07363; EC 2.7.10.2]
GNB3 (132227213): guanine nucleotide-binding protein G(I)/G(S)/G(T) subunit beta-3 [K07825]
GNG2 (132234732): guanine nucleotide-binding protein G(I)/G(S)/G(O) subunit gamma-2 isoform X1 [K07826]
KRAS (132227384): GTPase KRas isoform X1 [K07827]
NRAS (132221210): GTPase NRas [K07828]
132225178: Ras-related protein Rap-1B [K07836]
RAP1B (132227892): ras-related protein Rap-1b isoform X1 [K07836]
RAC2 (132227006): ras-related C3 botulinum toxin substrate 2 [K07860]
RAC3 (132219231): ras-related C3 botulinum toxin substrate 3 [K07861]
NCF1 (132233172): neutrophil cytosol factor 1 [K08011]
ADCY1 (132211234): adenylate cyclase type 1 [K08041; EC 4.6.1.1]
ADCY2 (132233655): adenylate cyclase type 2 isoform X1 [K08042; EC 4.6.1.1]
ADCY3 (132213586): adenylate cyclase type 3 isoform X1 [K08043; EC 4.6.1.1]
ADCY4 (132241024): adenylate cyclase type 4 isoform X1 [K08044; EC 4.6.1.1]
ADCY5 (132230329): adenylate cyclase type 5 [K08045; EC 4.6.1.1]
ADCY6 (132227516): adenylate cyclase type 6 isoform X1 [K08046; EC 4.6.1.1]
ADCY7 (132217592): adenylate cyclase type 7 isoform X1 [K08047; EC 4.6.1.1]
ADCY8 (132219755): adenylate cyclase type 8 isoform X1 [K08048; EC 4.6.1.1]
ADCY9 (132233026): adenylate cyclase type 9 isoform X1 [K08049; EC 4.6.1.1]
GRK5 (132214401): G protein-coupled receptor kinase [K08291; EC 2.7.11.16]
GRK4 (132222117): G protein-coupled receptor kinase [K08291; EC 2.7.11.16]
GRK6 (132235575): G protein-coupled receptor kinase [K08291; EC 2.7.11.16]
GSK3A (132216825): glycogen synthase kinase 3 alpha [K08822; EC 2.7.11.26]
FGR (132231453): tyrosine-protein kinase Fgr [K08891; EC 2.7.10.2]
HCK (132239509): hemopoietic cell kinase [K08893; EC 2.7.10.2]
FOXO3 (132237018): forkhead box protein O3 [K09408]
132218049: platelet basic protein [K10029]
CXCL8 (132239435): interleukin-8 [K10030]
CXCL12 (132214744): stromal cell-derived factor 1 isoform X1 [K10031]
CXCL13 (132227204): C-X-C motif chemokine 13 [K10032]
CXCL14 (132235667): C-X-C motif chemokine 14 [K10033]
CXCL16 (132218119): C-X-C motif chemokine 16 [K10035]
JAK3 (132234824): Janus kinase 3 [K11218; EC 2.7.10.2]
STAT1 (132238061): signal transducer and activator of transcription 1-alpha/beta isoform X1 [K11220]
STAT2 (132227766): signal transducer and activator of transcription 2 [K11221]
STAT5B (132218652): signal transducer and activator of transcription 5B [K11224]
RASGRP2 (132241461): RAS guanyl-releasing protein 2 [K12361]
PREX1 (132239857): phosphatidylinositol-3,4,5-trisphosphate-dependent Rac exchanger 1 protein [K12365]
ELMO1 (132211186): engulfment and cell motility protein 1 [K12366]
DOCK2 (132235947): dedicator of cytokinesis protein 2 [K12367]
CCL5 (132218781): C-C motif chemokine 5 [K12499]
CXCL10 (132217615): C-X-C motif chemokine 10 [K12671]
CXCL11 (132227219): C-X-C motif chemokine 11 [K12672]
132217829: C-C motif chemokine 4 [K12964]
132217853: C-C motif chemokine 4 [K12964]
CCL25 (132234671): C-C motif chemokine 25 [K13072]
132218361: C-C motif chemokine 2 [K14624]
CCL20 (132238310): C-C motif chemokine 20 [K14625]
CCL21 (132212096): C-C motif chemokine 21 isoform X1 [K16062]
132212098: C-C motif chemokine 21 [K16062]
132218358: C-C motif chemokine 13 [K16595]
CCL8 (132218360): C-C motif chemokine 8 [K16596]
132218362: C-C motif chemokine 11 [K16597]
CCL27 (132212094): C-C motif chemokine 27 [K16598]
132212095: C-C motif chemokine 27 [K16598]
ROCK2 (132213639): rho-associated protein kinase 2 [K17388; EC 2.7.11.39]
SHC2 (132235316): SHC-transforming protein 2 [K17447]
SHC3 (132211802): SHC-transforming protein 3 [K17448]
SHC4 (132237519): SHC-transforming protein 4 [K17449]
PRKCZ (132231774): protein kinase C zeta type isoform X1 [K18952; EC 2.7.11.13]
PRKCB (132232673): protein kinase C beta type isoform X1 [K19662; EC 2.7.11.13]
CCL17 (132217547): C-C motif chemokine 17 [K21083]
CCL22 (132217549): C-C motif chemokine 22 [K21095]
CCL26 (132233205): C-C motif chemokine 26 [K21096]
PIK3CG (132211119): phosphatidylinositol 4,5-bisphosphate 3-kinase catalytic subunit gamma isoform isoform X1 [K21289; EC 2.7.1.153]
PIK3R5 (132218021): phosphoinositide 3-kinase regulatory subunit 5 isoform X1 [K21290]
PIK3R6 (132218022): phosphoinositide 3-kinase regulatory subunit 6 [K21290]
